Organism: Cedecea neteri SSMD04, genome GCF_000757825.1 (Gammaproteobacteria); 1 of 1 orthologous groups of one pathway present.

- Eda, 2-keto-3-deoxy-6-phosphogluconate aldolase (COG0800; EC 4.1.2.14): JT31_RS12790 (WP_038477603.1, 205 aa), JT31_RS21235 (WP_038481851.1, 213 aa)

Pathway or system: Entner-Doudoroff pathway.
